EMBL GEMs Mycobacterium mucogenicum CSUR P2099: Glycolysis / Gluconeogenesis
Organism: Mycobacterium mucogenicum CSUR P2099
21 reactions and 27 genes.
The model file names no subsystems; reactions are grouped by the subsystem or pathway that their identifiers have in BiGG, VMH, KEGG or MetaCyc, so a group may be only a fragment of its pathway.

- Ethanol + NADP+ <=> Acetaldehyde + H+ + NADPH in the cytosol. Alcohol dehydrogenase (ethanol, NADP) (EC 1.1.1.1, 1.1.1.184, 1.1.1.2), encoded by BN2644_RS02130 or BN2644_RS14355 or BN2644_RS16025.
- D-Glycerate 2-phosphate <=> H2O + Phosphoenolpyruvate in the cytosol. Enolase (EC 4.2.1.11), encoded by eno.
- ADP + H+ + Phosphoenolpyruvate => ATP + Pyruvate in the cytosol. Pyruvate kinase (EC 2.7.1.40), encoded by pyk.
- L-Lactate + NAD+ <=> H+ + NADH + Pyruvate in the cytosol. L-lactate dehydrogenase (EC 1.1.1.27), encoded by mftD.
- CoA + Pyruvate + 2 Oxidized ferredoxin => Acetyl-CoA + CO2 + H+ + 2 Reduced ferredoxin in the cytosol. Pyruvate-ferredoxin oxidoreductase (EC 1.2.7.1, 1.2.7.11), no gene assigned.
- D-Fructose 1,6-bisphosphate <=> Dihydroxyacetone phosphate + Glyceraldehyde 3-phosphate in the cytosol. Fructose-bisphosphate aldolase (EC 4.1.2.13), encoded by fbaA.
- Dihydroxyacetone phosphate <=> Glyceraldehyde 3-phosphate in the cytosol. Triose-phosphate isomerase (EC 5.3.1.1), encoded by tpiA.
- Glyceraldehyde 3-phosphate + NAD+ + Phosphate <=> 3-Phospho-D-glyceroyl phosphate + H+ + NADH in the cytosol. Glyceraldehyde-3-phosphate dehydrogenase (EC 1.2.1.59), encoded by BN2644_RS00945 or gap.
- 3-Phospho-D-glycerate + ATP <=> 3-Phospho-D-glyceroyl phosphate + ADP in the cytosol. Phosphoglycerate kinase (EC 2.7.2.3), encoded by BN2644_RS31710.
- D-Fructose 1,6-bisphosphate + H2O => D-Fructose 6-phosphate + Phosphate in the cytosol. Fructose-bisphosphatase (EC 3.1.3.11), encoded by glpX.
- D-Glucose 6-phosphate <=> D-Fructose 6-phosphate in the cytosol. Glucose-6-phosphate isomerase (EC 5.3.1.9), encoded by pgi.
- NAD+ + Dihydrolipolprotein => H+ + NADH + Lipoylprotein in the cytosol. Glycine-cleavage complex (EC 1.8.1.4), encoded by lpdA.
- ATP + D-Glucose => ADP + D-Glucose 6-phosphate + H+ in the cytosol. Hexokinase (D-glucose:ATP) (EC 2.7.1.2), encoded by BN2644_RS21225 or WP_099048641.1.
- GTP + Oxaloacetate => CO2 + GDP + Phosphoenolpyruvate in the cytosol. PEPCK re (EC 4.1.1.32), encoded by BN2644_RS13955.
- D-Glycerate 2-phosphate <=> 3-Phospho-D-glycerate in the cytosol. Phosphoglycerate mutase (EC 5.4.2.12), encoded by BN2644_RS24785 or BN2644_RS20440 or BN2644_RS04940 or BN2644_RS05700 or BN2644_RS29910.
- Glycogen => Branching glycogen in the cytosol. 1,4-alpha-glucan branching enzyme (glycogen -> bglycogen) (EC 2.4.1.18), encoded by glgB.
- Branching glycogen + Phosphate => D-Glucose 1-phosphate in the cytosol. Glycogen phosphorylase (EC 2.4.1.1), encoded by WP_099048688.1.
- ATP + D-Glucose 1-phosphate + H+ => ADPglucose + Diphosphate in the cytosol. Glucose-1-phosphate adenylyltransferase (EC 2.7.7.27), encoded by glgC.
- ADPglucose => ADP + Glycogen + H+ in the cytosol. Glycogen synthase (ADPGlc) (EC 2.4.1.21), no gene assigned.
- Glycogen + Phosphate => D-Glucose 1-phosphate in the cytosol. Glycogen phosphorylase, encoded by glgP or glgB or WP_099048688.1.
- Branching glycogen => Glycogen in the cytosol. Glycogen debranching enzyme (bglycogen -> glycogen) (EC 2.4.1.18), encoded by glgX.